CTP biosynthesis via de novo pathway in Penicillium subrubescens

Class: Pyrimidine metabolism. Proteins placed by automatic annotation (unreviewed entries).

Sub-pathway: CTP from UDP
Step 2 of 2: CTP synthase (glutamine hydrolyzing) (EC 6.3.4.2). Genes: PENSUB_13692 (A0A1Q5SNX1)
  UTP + L-glutamine + ATP + H2O = CTP + L-glutamate + ADP + phosphate + 2 H(+) [RHEA:26426]
